Regulon: LOC103858945 targets
Species: Brassica rapa
Database: PlantRegMap

Genes with the motif in their promoter (836):
LOC103846294, LOC103866484, LOC103869437, LOC103859865, LOC103838848, LOC103863458, LOC103843743, LOC103840341, LOC103866510, LOC103848946, LOC103851068, LOC103864164, LOC103843456, LOC103862340, LOC103856143, LOC103841131, LOC103855919, LOC103846958, LOC103854328, LOC103832594, LOC103836949, LOC103851625, LOC103869745, LOC103836507, LOC103829300,
LOC103856353, LOC103852263, LOC103832367, LOC103848034, LOC103833088, LOC103840194, LOC103827654, LOC103846455, LOC103828259, LOC103862080, LOC103830362, LOC103855892, LOC103842825, LOC103830154, LOC103835834, LOC103859257, LOC103830960, LOC103856821, LOC103828103, LOC103875249, LOC103866415, LOC103846705, LOC103839762, LOC103842237, LOC103837923,
LOC103870888, LOC103842502, LOC103850427, LOC103860567, LOC103872556, LOC103832052, LOC103828652, LOC103832659, LOC103856074, LOC103844032, LOC103858396, LOC103841654, LOC103849881, LOC103849312, LOC103874735, LOC103844046, LOC103844106, LOC103835715, LOC103847741, LOC103851036, LOC103872465, LOC103873921, LOC103855370, LOC103862983, LOC103830598,
LOC103842486, LOC103870446, LOC103855438, LOC103872212, LOC103857946, LOC103853806, LOC103829745, LOC103841988, LOC103858995, LOC103844505, LOC103845560, LOC103868753, LOC103830340, LOC103848764, LOC103840412, LOC103862665, LOC103856342, LOC103868915, LOC103854359, LOC103830223, LOC103828787, LOC103845022, LOC103846145, TRNAK-UUU, LOC103829982,
LOC103850445, LOC103868296, LOC103848673, LOC103858554, LOC103850264, LOC103851171, LOC103832096, LOC103839078, LOC103869937, TRNAE-UUC, LOC103828981, LOC103833230, LOC103841315, LOC103852155, LOC103866741, LOC103834084, LOC103847368, LOC103837309, LOC103863089, LOC103866499, LOC103847070, LOC103845652, LOC103844423, LOC103838948, LOC103857074,
LOC103846033, LOC103874892, LOC103840604, LOC103872591, LOC103868552, LOC103831309, LOC103835144, LOC103872979, LOC103873564, LOC103841810, LOC103840860, LOC103861394, LOC103830875, LOC103854991, LOC103846115, LOC103852571, LOC103872108, LOC103866594, LOC103870373, LOC103873298, LOC103828352, LOC103836978, LOC103855849, LOC103847086, LOC103842291,
LOC103855586, LOC103865229, LOC103874653, LOC103837286, LOC103837818, LOC103872462, LOC103845183, LOC103854988, LOC103840337, LOC103837249, LOC103838608, LOC103851082, LOC103873071, LOC103833093, LOC103861735, LOC103872369, LOC103835511, LOC103844233, LOC103860546, LOC103836748, LOC103855988, LOC103871063, LOC103842039, LOC103846337, LOC103870359,
LOC103861534, LOC103867714, LOC103832758, LOC103868121, LOC103858713, LOC103870412, LOC103832100, LOC103866673, LOC103868569, LOC103874063, LOC103865816, LOC103871850, LOC103870834, LOC103843402, LOC103840794, LOC103833619, LOC103857313, LOC103847272, LOC103834000, LOC103875384, LOC103840787, LOC103838302, LOC103854986, LOC103850137, LOC103833040,
LOC103871624, LOC103853072, LOC103850949, LOC103862245, LOC103866705, LOC103849658, LOC103867207, LOC103832497, LOC103845740, LOC103829347, LOC103830685, LOC103850990, LOC103862158, LOC103874744, LOC103855381, LOC103870687, LOC103843269, LOC103872413, LOC103846110, LOC103852800, LOC103867362, LOC103836675, LOC103835694, LOC103865096, LOC103843809,
LOC103868983, LOC103854172, LOC103855884, LOC103866202, LOC103873270, LOC103832759, LOC103841202, LOC103843224, LOC103852264, LOC103832921, LOC103870313, LOC103827597, LOC103835642, LOC103854026, LOC103837169, LOC103874985, LOC103841943, LOC103864716, LOC103860677, LOC103834112, LOC103869861, LOC103870471, LOC103852864, LOC103867449, LOC103842720,
LOC103835693, LOC103856690, LOC103865664, LOC103832476, LOC103842887, LOC103864930, LOC103844549, LOC103859668, LOC103839693, LOC103844630, LOC103870351, LOC103845308, LOC103861651, LOC103874760, LOC103840148, LOC103858949, LOC103837526, LOC103842113, LOC103833620, LOC103839005, LOC103833444, LOC103861113, LOC103873738, LOC103851098, LOC103855435,
LOC103872565, LOC103857092, LOC103862766, LOC103863166, LOC103852347, LOC103832164, LOC103832580, LOC103834364, LOC103856952, LOC103873477, LOC103871240, LOC103872828, LOC103872692, LOC103865564, LOC103830946, LOC103833547, LOC103845545, LOC103855936, LOC103844443, LOC103840488, LOC103867053, LOC103831154, LOC103873490, LOC103833783, LOC103858086,
LOC103865047, LOC103874584, LOC103840170, LOC103851535, LOC103860706, LOC103830683, LOC103831440, LOC103866931, LOC103835716, LOC103865352, LOC103841058, LOC103862966, LOC103845464, LOC103872444, LOC103852355, LOC103864066, LOC103828223, LOC103839080, LOC103831505, LOC103849697, LOC103836195, LOC103857538, LOC103874486, LOC103844327, LOC103837514,
LOC103847274, LOC103833894, LOC103870510, LOC103855574, LOC103830787, LOC103866799, LOC103869747, LOC103836951, LOC103855723, LOC103840996, LOC103827778, LOC103846052, LOC103827508, LOC103865924, LOC103829253, LOC103865427, LOC103842992, LOC103838295, LOC103850993, LOC103868935, LOC103862319, LOC103872727, LOC103860926, LOC103832439, LOC103842508,
LOC103864476, LOC103852211, LOC103834033, LOC103849044, LOC103860684, LOC103831784, LOC103869145, LOC103872142, LOC103874575, LOC103844188, LOC103865377, LOC103852041, LOC103870071, TRNAG-GCC, LOC103829824, LOC103861265, LOC103858247, LOC103849023, LOC103872361, LOC103856093, LOC103866414, LOC103869940, LOC103863088, LOC103847629, LOC103828957,
LOC103842472, LOC103859287, LOC103833605, LOC103846266, LOC103867348, LOC103834365, LOC103831481, LOC103830397, LOC103859208, LOC103870288, LOC103859217, LOC103866940, LOC103841998, LOC103874428, LOC103866695, LOC103836902, LOC103843310, LOC103844517, LOC103865658, LOC103827851, LOC103863121, LOC103872674, LOC103865734, LOC103849090, LOC103868932,
LOC103874700, LOC103867297, LOC103847078, LOC103834313, LOC103846250, LOC103843406, LOC103866498, LOC103848178, LOC103862908, LOC103844406, LOC103860350, LOC103866566, LOC103855265, LOC103848535, LOC103867600, LOC103840685, LOC103831462, LOC103869272, LOC103838883, LOC103860643, LOC103854130, LOC103861652, LOC103861581, LOC103872512, LOC103836872,
LOC103867038, LOC103838159, LOC103845378, LOC103828784, LOC103859107, LOC103829161, LOC103840508, LOC103832124, LOC103854206, LOC103857678, LOC103857412, LOC103864273, LOC103858203, LOC103862747, LOC103844980, LOC103828459, LOC103858715, LOC103842420, LOC103827819, LOC103833880, LOC103856861, LOC103833853, LOC103840171, LOC103867999, LOC103847002,
LOC103867039, LOC103842323, LOC103865612, LOC103857010, LOC103865489, LOC103847863, LOC103831185, LOC103848978, LOC103851494, LOC103847085, LOC103844745, LOC103870583, LOC103841464, LOC103844560, LOC103865722, LOC103849160, LOC103847976, LOC103839941, LOC103861781, LOC103866930, LOC103830468, LOC103872778, LOC103866952, LOC103853168, LOC103830439,
LOC103856887, LOC103831744, LOC103828820, TRNAG-UCC, LOC103868651, LOC103864460, LOC103840081, LOC103861617, LOC103874335, LOC103855762, LOC103875141, LOC103860450, LOC103870983, LOC103862882, LOC103872128, LOC103833175, LOC103847725, LOC103838819, LOC103861693, LOC103839781, LOC103861358, LOC103829488, LOC103835892, LOC103869168, LOC103874481,
LOC103834057, LOC103839707, LOC103867306, LOC103840207, LOC103858736, LOC103836520, LOC103834111, LOC103860732, LOC103859681, LOC103873289, LOC103851502, LOC103870052, LOC103829483, LOC103867092, LOC103857553, LOC103853150, LOC103860175, LOC103872447, LOC103848132, LOC103845922, LOC103832666, LOC103837719, LOC103845279, TRNAW-CCA, LOC103854147,
LOC103837974, LOC103871841, LOC103856118, LOC103869746, LOC103833824, LOC103836107, LOC103853169, LOC103839566, LOC103830894, LOC103846435, LOC103837025, LOC103848644, LOC103858851, LOC103868519, LOC103836439, LOC103831360, LOC103867392, LOC103828682, LOC103865723, LOC103835886, LOC103851987, LOC103864851, LOC103874336, LOC103871329, LOC103834191,
LOC103838338, LOC103850898, LOC103855916, LOC103860239, LOC103870956, LOC103861876, LOC103856964, LOC103835192, LOC103852630, LOC103829214, LOC103873609, LOC103872355, LOC103868551, LOC103867683, LOC103840570, LOC103857258, LOC103834845, LOC103844826, LOC103860251, LOC103851145, LOC103866077, LOC103866795, LOC103827798, LOC103846915, LOC103861136,
LOC103844234, LOC103874820, LOC103867981, LOC103864524, LOC103858712, LOC103860104, LOC103842880, LOC103859288, LOC103863226, LOC103867684, LOC103849935, LOC103844493, LOC103842701, LOC103840885, LOC103863580, LOC103872109, LOC103845788, LOC103857279, LOC103832019, LOC103832880, LOC103838857, LOC103845701, LOC103856097, LOC103851403, LOC103850972,
LOC103827541, LOC103832634, LOC103867110, LOC103871675, LOC103861191, LOC103842667, LOC103858899, LOC103866067, LOC103844357, LOC103852379, LOC103847129, LOC103841277, LOC103855644, LOC103865159, LOC103858963, LOC103869072, LOC103854532, LOC103853682, LOC103871578, TRNAR-UCU, LOC103852219, LOC103840361, LOC103862930, LOC103832314, LOC103834913,
LOC103853326, LOC103865306, LOC103844026, LOC103853657, LOC103846461, LOC103861087, LOC103858752, LOC103845222, LOC103865981, LOC103860588, LOC103872788, LOC103842118, LOC103865968, LOC103869968, LOC103874090, LOC103857671, LOC103851628, LOC103874016, LOC103851903, LOC103873056, LOC103854831, LOC103846630, LOC103835424, LOC103834960, LOC103856554,
LOC103874499, LOC103846565, LOC103832099, LOC103843504, LOC103869824, LOC103872342, LOC103858401, LOC103870982, LOC103847299, LOC103839760, LOC103836618, LOC103842842, LOC103828322, LOC103871900, LOC103836196, LOC103875074, LOC103870753, LOC103866082, LOC103872046, LOC103829006, LOC103841217, LOC103855768, LOC103841659, LOC103854338, LOC103840647,
LOC103852546, LOC103853359, LOC103841722, LOC103838284, LOC103828150, LOC103835917, LOC103847407, LOC103848844, LOC103832405, LOC103834813, LOC103831451, LOC103852220, LOC103870852, LOC103836025, LOC103869096, LOC103867288, LOC103848658, LOC103835864, LOC103870124, LOC103865961, LOC103834888, LOC103851989, LOC103833309, LOC103845320, LOC103868562,
LOC103837952, LOC103869875, LOC103838836, LOC103858004, LOC103840411, LOC103834930, LOC103860880, LOC103845896, LOC103874797, LOC103846655, LOC103840328, LOC103841262, LOC103861859, LOC103866844, LOC103844086, LOC103866775, LOC103865531, LOC103837198, LOC103855421, LOC103842665, LOC103839453, LOC103837774, LOC103854287, LOC103850403, LOC103841404,
LOC103849815, LOC103842161, LOC103866744, LOC103831774, LOC103857016, LOC103867094, LOC103844828, LOC103838092, LOC103853170, LOC103842136, LOC103849650, LOC103852342, LOC103850484, LOC103848970, LOC103847425, LOC103865396, LOC103846133, LOC103847244, LOC103832216, LOC103830322, LOC103835415, LOC103846169, LOC103852730, LOC103857017, LOC103874900,
LOC103841449, LOC103849782, LOC103871979, LOC103837273, LOC103853456, LOC103842289, LOC103851083, LOC103858138, LOC103846575, LOC103873658, LOC103870910, LOC103860275, LOC103846567, LOC103851370, LOC103866378, LOC103859871, LOC103847216, LOC103854760, LOC103843333, LOC103869585, LOC103853405, LOC103867638, LOC103854143, LOC103852452, LOC103828958,
LOC103854198, LOC103871257, LOC103844983, LOC103858505, LOC103855804, LOC103828343, LOC103862369, LOC103854533, LOC103855859, LOC103832907, LOC103870768, LOC103833869, LOC103872455, LOC103860237, LOC103827696, LOC103845301, LOC103839175, LOC103841887, LOC103856907, LOC103874876, LOC103873613, LOC103865572, LOC103854985, LOC103851707, LOC103858264,
LOC103870773, LOC103845067, LOC103829741, LOC103846181, LOC103863438, LOC103840621, LOC103835543, LOC103854715, LOC103828219, LOC103867539, LOC103829906, LOC103857147, LOC103836082, LOC103869761, LOC103842844, LOC103870997, LOC103831335, LOC103846614, LOC103836246, LOC103842597, LOC103863220, LOC103835020, LOC103850992, LOC103861311, LOC103844946,
LOC103831787, LOC103853402, LOC103845383, LOC103834568, LOC103849419, LOC103828251, LOC103854917, LOC103838294, LOC103834635, LOC103844284, LOC103863041
